Pathway: Fatty acid biosynthesis - Temnothorax americanus
KEGG pathway tame00061
Organism: Temnothorax americanus (Eukaryotes > Animals > Insects > Hymenoptera)
Derived from the reference map by orthology, which does not show that the pathway is active here.
Only part of this genome's gene assignments is listed here.
Class: Metabolism > Lipid metabolism

Fatty acid biosynthesis, elongation (module M00083, complete in this genome):
Step 1: Acetyl-[acyl-carrier protein] + Malonyl-[acyl-carrier protein] => Acetoacetyl-[acp]. Acetyl-[acyl-carrier protein] + Malonyl-[acyl-carrier protein] <=> Acetoacetyl-[acp] + CO2 + Acyl-carrier protein (R04355, EC 2.3.1.179, 2.3.1.85). Catalysed by fatty acid synthase, animal type: 143896028; 3-oxoacyl-[acyl-carrier-protein] synthase II: 143898387.
Step 2: Acetoacetyl-[acp] <=> (3R)-3-Hydroxybutanoyl-[acyl-carrier protein]. (3R)-3-Hydroxybutanoyl-[acyl-carrier protein] + NADP+ <=> Acetoacetyl-[acp] + NADPH + H+ (R04533, EC 2.3.1.85). Catalysed by fatty acid synthase, animal type: 143896028.
Step 3: (3R)-3-Hydroxybutanoyl-[acyl-carrier protein] <=> But-2-enoyl-[acyl-carrier protein]. (3R)-3-Hydroxybutanoyl-[acyl-carrier protein] <=> But-2-enoyl-[acyl-carrier protein] + H2O (R04428, EC 2.3.1.85). Catalysed by fatty acid synthase, animal type: 143896028.
Step 4: But-2-enoyl-[acyl-carrier protein] <=> Butyryl-[acp]. Butyryl-[acp] + NADP+ <=> But-2-enoyl-[acyl-carrier protein] + NADPH + H+ (R04430, EC 2.3.1.85, 1.3.1.-). Catalysed by fatty acid synthase, animal type: 143896028; mitochondrial enoyl-[acyl-carrier protein] reductase / trans-2-enoyl-CoA reductase: 143896356.
Step 5: Butyryl-[acp] + Malonyl-[acyl-carrier protein] => 3-Oxohexanoyl-[acp]. Butyryl-[acp] + Malonyl-[acyl-carrier protein] <=> 3-Oxohexanoyl-[acp] + CO2 + Acyl-carrier protein (R04952, EC 2.3.1.179, 2.3.1.85). Catalysed by fatty acid synthase, animal type: 143896028; 3-oxoacyl-[acyl-carrier-protein] synthase II: 143898387.
Step 6: 3-Oxohexanoyl-[acp] <=> (3R)-3-Hydroxyhexanoyl-[acyl-carrier protein]. (3R)-3-Hydroxyhexanoyl-[acyl-carrier protein] + NADP+ <=> 3-Oxohexanoyl-[acp] + NADPH + H+ (R04953, EC 2.3.1.85). Catalysed by fatty acid synthase, animal type: 143896028.
Step 7: (3R)-3-Hydroxyhexanoyl-[acyl-carrier protein] <=> trans-Hex-2-enoyl-[acp]. (3R)-3-Hydroxyhexanoyl-[acyl-carrier protein] <=> trans-Hex-2-enoyl-[acp] + H2O (R04954, EC 2.3.1.85). Catalysed by fatty acid synthase, animal type: 143896028.
Step 8: trans-Hex-2-enoyl-[acp] <=> Hexanoyl-[acp]. Hexanoyl-[acp] + NADP+ <=> trans-Hex-2-enoyl-[acp] + NADPH + H+ (R04956, EC 2.3.1.85, 1.3.1.-). Catalysed by fatty acid synthase, animal type: 143896028; mitochondrial enoyl-[acyl-carrier protein] reductase / trans-2-enoyl-CoA reductase: 143896356.
Step 9: Hexanoyl-[acp] + Malonyl-[acyl-carrier protein] => 3-Oxooctanoyl-[acp]. Hexanoyl-[acp] + Malonyl-[acyl-carrier protein] <=> 3-Oxooctanoyl-[acp] + CO2 + Acyl-carrier protein (R04957, EC 2.3.1.179, 2.3.1.85). Catalysed by fatty acid synthase, animal type: 143896028; 3-oxoacyl-[acyl-carrier-protein] synthase II: 143898387.
Step 10: 3-Oxooctanoyl-[acp] <=> (3R)-3-Hydroxyoctanoyl-[acyl-carrier protein]. (3R)-3-Hydroxyoctanoyl-[acyl-carrier protein] + NADP+ <=> 3-Oxooctanoyl-[acp] + NADPH + H+ (R04536, EC 2.3.1.85). Catalysed by fatty acid synthase, animal type: 143896028.
Step 11: (3R)-3-Hydroxyoctanoyl-[acyl-carrier protein] <=> trans-Oct-2-enoyl-[acp]. (3R)-3-Hydroxyoctanoyl-[acyl-carrier protein] <=> trans-Oct-2-enoyl-[acp] + H2O (R04537, EC 2.3.1.85). Catalysed by fatty acid synthase, animal type: 143896028.
Step 12: trans-Oct-2-enoyl-[acp] <=> Octanoyl-[acp]. Octanoyl-[acp] + NADP+ <=> trans-Oct-2-enoyl-[acp] + NADPH + H+ (R04959, EC 2.3.1.85, 1.3.1.-). Catalysed by fatty acid synthase, animal type: 143896028; mitochondrial enoyl-[acyl-carrier protein] reductase / trans-2-enoyl-CoA reductase: 143896356.
Step 13: Octanoyl-[acp] + Malonyl-[acyl-carrier protein] => 3-Oxodecanoyl-[acp]. Octanoyl-[acp] + Malonyl-[acyl-carrier protein] <=> 3-Oxodecanoyl-[acp] + CO2 + Acyl-carrier protein (R04960, EC 2.3.1.179, 2.3.1.85). Catalysed by fatty acid synthase, animal type: 143896028; 3-oxoacyl-[acyl-carrier-protein] synthase II: 143898387.
Step 14: 3-Oxodecanoyl-[acp] <=> (3R)-3-Hydroxydecanoyl-[acyl-carrier protein]. (3R)-3-Hydroxydecanoyl-[acyl-carrier protein] + NADP+ <=> 3-Oxodecanoyl-[acp] + NADPH (R04534, EC 2.3.1.85). Catalysed by fatty acid synthase, animal type: 143896028.
Step 15: (3R)-3-Hydroxydecanoyl-[acyl-carrier protein] <=> trans-Dec-2-enoyl-[acp]. (3R)-3-Hydroxydecanoyl-[acyl-carrier protein] <=> trans-Dec-2-enoyl-[acp] + H2O (R04535, EC 2.3.1.85). Catalysed by fatty acid synthase, animal type: 143896028.
Step 16: trans-Dec-2-enoyl-[acp] <=> Decanoyl-[acp]. Decanoyl-[acp] + NADP+ <=> trans-Dec-2-enoyl-[acp] + NADPH + H+ (R04962, EC 2.3.1.85, 1.3.1.-). Catalysed by fatty acid synthase, animal type: 143896028; mitochondrial enoyl-[acyl-carrier protein] reductase / trans-2-enoyl-CoA reductase: 143896356.
Step 17: Decanoyl-[acp] + Malonyl-[acyl-carrier protein] => 3-Oxododecanoyl-[acp]. Decanoyl-[acp] + Malonyl-[acyl-carrier protein] <=> 3-Oxododecanoyl-[acp] + CO2 + Acyl-carrier protein (R04963, EC 2.3.1.179, 2.3.1.85). Catalysed by fatty acid synthase, animal type: 143896028; 3-oxoacyl-[acyl-carrier-protein] synthase II: 143898387.
Step 18: 3-Oxododecanoyl-[acp] <=> (3R)-3-Hydroxydodecanoyl-[acyl-carrier protein]. (3R)-3-Hydroxydodecanoyl-[acyl-carrier protein] + NADP+ <=> 3-Oxododecanoyl-[acp] + NADPH + H+ (R04964, EC 2.3.1.85). Catalysed by fatty acid synthase, animal type: 143896028.
Step 19: (3R)-3-Hydroxydodecanoyl-[acyl-carrier protein] <=> trans-Dodec-2-enoyl-[acp]. (3R)-3-Hydroxydodecanoyl-[acyl-carrier protein] <=> trans-Dodec-2-enoyl-[acp] + H2O (R04965, EC 2.3.1.85). Catalysed by fatty acid synthase, animal type: 143896028.
Step 20: trans-Dodec-2-enoyl-[acp] <=> Dodecanoyl-[acyl-carrier protein]. Dodecanoyl-[acyl-carrier protein] + NADP+ <=> trans-Dodec-2-enoyl-[acp] + NADPH + H+ (R04725, EC 2.3.1.85, 1.3.1.-). Catalysed by fatty acid synthase, animal type: 143896028; mitochondrial enoyl-[acyl-carrier protein] reductase / trans-2-enoyl-CoA reductase: 143896356.
Step 21: Dodecanoyl-[acyl-carrier protein] + Malonyl-[acyl-carrier protein] => 3-Oxotetradecanoyl-[acp]. Dodecanoyl-[acyl-carrier protein] + Malonyl-[acyl-carrier protein] <=> 3-Oxotetradecanoyl-[acp] + CO2 + Acyl-carrier protein (R04726, EC 2.3.1.179, 2.3.1.85). Catalysed by fatty acid synthase, animal type: 143896028; 3-oxoacyl-[acyl-carrier-protein] synthase II: 143898387.
Step 22: 3-Oxotetradecanoyl-[acp] <=> (3R)-3-Hydroxytetradecanoyl-[acyl-carrier protein]. (3R)-3-Hydroxytetradecanoyl-[acyl-carrier protein] + NADP+ <=> 3-Oxotetradecanoyl-[acp] + NADPH + H+ (R04566, EC 2.3.1.85). Catalysed by fatty acid synthase, animal type: 143896028.
Step 23: (3R)-3-Hydroxytetradecanoyl-[acyl-carrier protein] <=> trans-Tetradec-2-enoyl-[acp]. (3R)-3-Hydroxytetradecanoyl-[acyl-carrier protein] <=> trans-Tetradec-2-enoyl-[acp] + H2O (R04568, EC 2.3.1.85). Catalysed by fatty acid synthase, animal type: 143896028.
Step 24: trans-Tetradec-2-enoyl-[acp] <=> Tetradecanoyl-[acp]. Tetradecanoyl-[acp] + NADP+ <=> trans-Tetradec-2-enoyl-[acp] + NADPH + H+ (R04967, EC 2.3.1.85, 1.3.1.-). Catalysed by fatty acid synthase, animal type: 143896028; mitochondrial enoyl-[acyl-carrier protein] reductase / trans-2-enoyl-CoA reductase: 143896356.
Step 25: Tetradecanoyl-[acp] + Malonyl-[acyl-carrier protein] => 3-Oxohexadecanoyl-[acp]. Tetradecanoyl-[acp] + Malonyl-[acyl-carrier protein] <=> 3-Oxohexadecanoyl-[acp] + CO2 + Acyl-carrier protein (R04968, EC 2.3.1.179, 2.3.1.85). Catalysed by fatty acid synthase, animal type: 143896028; 3-oxoacyl-[acyl-carrier-protein] synthase II: 143898387.
Step 26: 3-Oxohexadecanoyl-[acp] <=> (3R)-3-Hydroxypalmitoyl-[acyl-carrier protein]. (3R)-3-Hydroxypalmitoyl-[acyl-carrier protein] + NADP+ <=> 3-Oxohexadecanoyl-[acp] + NADPH + H+ (R04543, EC 2.3.1.85). Catalysed by fatty acid synthase, animal type: 143896028.
Step 27: (3R)-3-Hydroxypalmitoyl-[acyl-carrier protein] <=> trans-Hexadec-2-enoyl-[acp]. (3R)-3-Hydroxypalmitoyl-[acyl-carrier protein] <=> trans-Hexadec-2-enoyl-[acp] + H2O (R04544, EC 2.3.1.85). Catalysed by fatty acid synthase, animal type: 143896028.
Step 28: trans-Hexadec-2-enoyl-[acp] <=> Hexadecanoyl-[acp]. Hexadecanoyl-[acp] + NADP+ <=> trans-Hexadec-2-enoyl-[acp] + NADPH + H+ (R04970, EC 2.3.1.85, 1.3.1.-). Catalysed by fatty acid synthase, animal type: 143896028; mitochondrial enoyl-[acyl-carrier protein] reductase / trans-2-enoyl-CoA reductase: 143896356.

Fatty acid biosynthesis, initiation (module M00082, complete in this genome):
Step 1: Acetyl-CoA <=> Malonyl-CoA. ATP + Acetyl-CoA + HCO3- <=> ADP + Orthophosphate + Malonyl-CoA (R00742, EC 6.4.1.2). Catalysed by acetyl-CoA carboxylase / biotin carboxylase 1: Acc (143902015).
Step 2: Malonyl-CoA => Malonyl-[acyl-carrier protein]. Malonyl-CoA + Acyl-carrier protein <=> CoA + Malonyl-[acyl-carrier protein] (R01626, EC 2.3.1.85). Catalysed by fatty acid synthase, animal type: 143896028.
Step 3: From the substrate of step 1: Acetyl-CoA => Acetyl-[acyl-carrier protein]. Acetyl-CoA + Acyl-carrier protein <=> CoA + Acetyl-[acyl-carrier protein] (R01624, EC 2.3.1.85). Catalysed by fatty acid synthase, animal type: 143896028.
Step 4: Acetyl-[acyl-carrier protein] + Malonyl-[acyl-carrier protein] => Acetoacetyl-[acp]. Reaction R04355 (143896028, 143898387), as in step 1 of module M00083.

Further reactions:
* Hexadecanoic acid => Palmitoyl-CoA. ATP + Hexadecanoic acid + CoA <=> AMP + Palmitoyl-CoA + Diphosphate (R01280, EC 6.2.1.3). Catalysed by long-chain-fatty-acid---CoA ligase: 143901181; long-chain-fatty-acid---CoA ligase: Bgm (143904802).
* Acyl-[acyl-carrier protein] + Malonyl-[acyl-carrier protein] => 3-Oxoacyl-[acyl-carrier protein]. Acyl-[acyl-carrier protein] + Malonyl-[acyl-carrier protein] <=> 3-Oxoacyl-[acyl-carrier protein] + CO2 + Acyl-carrier protein (R02768, EC 2.3.1.179). Catalysed by 3-oxoacyl-[acyl-carrier-protein] synthase II: 143898387.
* trans-2,3-Dehydroacyl-[acyl-carrier protein] <=> Acyl-[acyl-carrier protein]. Acyl-[acyl-carrier protein] + NADP+ <=> trans-2,3-Dehydroacyl-[acyl-carrier protein] + NADPH + H+ (R01404, EC 1.3.1.-). Catalysed by fatty acid synthase, animal type: 143896028; mitochondrial enoyl-[acyl-carrier protein] reductase / trans-2-enoyl-CoA reductase: 143896356.
* Hexadecanoyl-[acp] + Malonyl-[acyl-carrier protein] => 3-Oxostearoyl-[acp]. Hexadecanoyl-[acp] + Malonyl-[acyl-carrier protein] <=> 3-Oxostearoyl-[acp] + Acyl-carrier protein + CO2 (R07762, EC 2.3.1.179). Catalysed by 3-oxoacyl-[acyl-carrier-protein] synthase II: 143898387.
* Tetradecanoyl-[acp] => Tetradecanoic acid. Tetradecanoyl-[acp] + H2O <=> Acyl-carrier protein + Tetradecanoic acid (R08159, EC 3.1.2.14). Catalysed by fatty acid synthase, animal type: 143896028.
* Hexadecanoyl-[acp] => Hexadecanoic acid. Hexadecanoyl-[acp] + H2O <=> Acyl-carrier protein + Hexadecanoic acid (R01706, EC 2.3.1.85). Catalysed by fatty acid synthase, animal type: 143896028.
* Malonyl-CoA + Acetyl-CoA => Long-chain fatty acid. Acetyl-CoA + n Malonyl-CoA + 2n NADPH + 2n H+ <=> Long-chain fatty acid + n CO2 + 2n NADP+ + (n+1) CoA + n H2O (R05188, EC 2.3.1.85). Catalysed by fatty acid synthase, animal type: 143896028.
* Long-chain fatty acid => Long-chain acyl-CoA. ATP + Long-chain fatty acid + CoA <=> AMP + Diphosphate + Long-chain acyl-CoA (R00390, EC 6.2.1.3). Catalysed by long-chain-fatty-acid---CoA ligase: 143901181; long-chain-fatty-acid---CoA ligase: Bgm.

Other genes on the map:
* 143900637: 17beta-estradiol 17-dehydrogenase / 3alpha(17beta)-hydroxysteroid dehydrogenase (NAD+) / 3-oxoacyl-[acyl-carrier protein] reductase alpha subunit [K13370; EC 1.1.1.62, 1.1.1.239]

Modules complete in this genome:
* beta-Oxidation, acyl-CoA synthesis (M00086)
* Fatty acid biosynthesis, initiation (M00082)
* Fatty acid biosynthesis, elongation (M00083)
